L-isoleucine biosynthesis in Hymenobacter taeanensis

Class: Amino-acid biosynthesis. Proteins placed by automatic annotation (unreviewed entries).

Sub-pathway: 2-oxobutanoate from L-threonine
Step 1 of 1: threonine ammonia-lyase (EC 4.3.1.19). Genes: ilvA (HMJ29_00620, A0A6M6BBZ1)
  L-threonine = 2-oxobutanoate + NH4(+) [RHEA:22108]

Sub-pathway: L-isoleucine from 2-oxobutanoate
Step 1 of 4: acetolactate synthase (EC 2.2.1.6). Genes: ilvB (HMJ29_00605, A0A6M6BB61), ilvN (HMJ29_00610, A0A6M6BBJ4)
  2 pyruvate + H(+) = (2S)-2-acetolactate + CO2 [RHEA:25249]
Step 3 of 4: dihydroxy-acid dehydratase (EC 4.2.1.9). Genes: ilvD (HMJ29_00600, A0A6M6BEB6)
  (2R)-2,3-dihydroxy-3-methylbutanoate = 3-methyl-2-oxobutanoate + H2O [RHEA:24809]
  (2R,3R)-2,3-dihydroxy-3-methylpentanoate = (S)-3-methyl-2-oxopentanoate + H2O [RHEA:27694]
Step 4 of 4: branched-chain-amino-acid transaminase (EC 2.6.1.42). Genes: ilvE (HMJ29_00595, A0A6M6BCJ2)
  L-isoleucine + 2-oxoglutarate = (S)-3-methyl-2-oxopentanoate + L-glutamate [RHEA:24801]
  L-leucine + 2-oxoglutarate = 4-methyl-2-oxopentanoate + L-glutamate [RHEA:18321]
  L-valine + 2-oxoglutarate = 3-methyl-2-oxobutanoate + L-glutamate [RHEA:24813]
Step 4 of 4: branched-chain-amino-acid transaminase (EC 2.6.1.42). Genes: HMJ29_02135 (A0A6M6BC70)
  L-valine + 2-oxoglutarate = 3-methyl-2-oxobutanoate + L-glutamate [RHEA:24813]
  L-leucine + 2-oxoglutarate = 4-methyl-2-oxopentanoate + L-glutamate [RHEA:18321]
  L-isoleucine + 2-oxoglutarate = (S)-3-methyl-2-oxopentanoate + L-glutamate [RHEA:24801]

Not placed at a step:
Other members. Genes: ilvC (HMJ29_00615, A0A6M6BCJ1)
